Protein biosynthesis > organelle machinery > peptide deformylation > formylmethionine deformylase (PDF)
Vanilla planifolia, MapMan bin assignment (PLAZA 5.0)

Identifier: 17.7.6.1
Parent bin: Protein biosynthesis > organelle machinery > peptide deformylation

Genes assigned to this bin (5):
- HPP92_016029
- HPP92_016014
- HPP92_016034
- HPP92_016020
- HPP92_024132
